MapMan bin: Protein homeostasis > autophagy > initiation complex > accessory component ATG13
Species: Tarenaya hassleriana
Database: MapMan bin assignment (PLAZA 5.0)
Identifier: 19.3.1.2
Parent bin: Protein homeostasis > autophagy > initiation complex

Genes assigned to this bin (2):
- THA.LOC104814959
- THA.LOC104825393
